Pathway: Glutathione metabolism - Polaribacter litorisediminis
KEGG pathway plit00480
Organism: Polaribacter litorisediminis (Prokaryotes > Bacteria > Bacteroidota > Polaribacter)
Derived from the reference map by orthology, which does not show that the pathway is active here.
Class: Metabolism > Metabolism of other amino acids

Reactions:
- L-Glutamate => gamma-L-Glutamyl-L-cysteine. ATP + L-Glutamate + L-Cysteine <=> ADP + Orthophosphate + gamma-L-Glutamyl-L-cysteine (R00894, EC 6.3.2.2). Catalysed by glutamate---cysteine ligase / carboxylate-amine ligase: K8354_03950.
- 5-Oxoproline => L-Glutamate. ATP + 5-Oxoproline + 2 H2O <=> ADP + Orthophosphate + L-Glutamate (R00251, EC 3.5.2.9). Catalysed by 5-oxoprolinase (ATP-hydrolysing) subunit A: pxpA (K8354_12415); 5-oxoprolinase (ATP-hydrolysing) subunit B: pxpB (K8354_12410).
- Glutathione => Glutathione disulfide. Hydrogen peroxide + 2 Glutathione <=> Glutathione disulfide + 2 H2O (R00274, EC 1.11.1.9). Catalysed by glutathione peroxidase: K8354_09320.
- Glutathione => Cys-Gly + L-Glutamate. Glutathione + H2O <=> Cys-Gly + L-Glutamate (R00494, EC 3.4.19.13). Catalysed by gamma-glutamyltranspeptidase / glutathione hydrolase: ggt (K8354_09930).
- Cys-Gly => Glycine + L-Cysteine. Cys-Gly + H2O <=> L-Cysteine + Glycine (R00899, EC 3.4.11.1, 3.4.11.2, 3.4.13.-). Catalysed by leucyl aminopeptidase: K8354_08915; aminopeptidase N: K8354_05995, K8354_12785; dipeptidase D: K8354_02960.
- Glutathione + L-Amino acid => (5-L-Glutamyl)-L-amino acid + Cys-Gly. Glutathione + L-Amino acid <=> Cys-Gly + (5-L-Glutamyl)-L-amino acid (R01262, EC 2.3.2.2). Catalysed by gamma-glutamyltranspeptidase / glutathione hydrolase: ggt.
- R-S-Glutathione => R-S-Cysteinylglycine + L-Glutamate. R-S-Glutathione + H2O <=> R-S-Cysteinylglycine + L-Glutamate (R03916, EC 2.3.2.2). Catalysed by gamma-glutamyltranspeptidase / glutathione hydrolase: ggt.
- R-S-Cysteinylglycine => S-Substituted L-cysteine + Glycine. R-S-Cysteinylglycine + H2O <=> S-Substituted L-cysteine + Glycine (R04951, EC 3.4.11.1, 3.4.11.2, 3.4.13.-). Catalysed by leucyl aminopeptidase: K8354_08915; aminopeptidase N: K8354_05995, K8354_12785; dipeptidase D: K8354_02960.
- NADP+ => NADPH. Isocitrate + NADP+ <=> 2-Oxoglutarate + CO2 + NADPH + H+ (R00267, EC 1.1.1.42). Catalysed by isocitrate dehydrogenase: K8354_03165, K8354_07515.
- Putrescine => Spermidine. S-Adenosylmethioninamine + Putrescine <=> 5'-Methylthioadenosine + Spermidine (R01920, EC 2.5.1.16). Catalysed by spermidine synthase: K8354_00220.
- Cadaverine => Aminopropylcadaverine. S-Adenosylmethioninamine + Cadaverine <=> 5'-Methylthioadenosine + Aminopropylcadaverine (R08359, EC 2.5.1.16). Catalysed by spermidine synthase: K8354_00220.
